Urea degradation in Brevibacillus laterosporus

Class: Nitrogen metabolism. Proteins placed by automatic annotation (unreviewed entries).

Sub-pathway: CO(2) and NH(3) from urea (urease route)
Step 1 of 1: urease (EC 3.5.1.5). Genes: ureC (EEL30_25410, A0A518VEB2), ureB (EEL30_25405, A0A518VED4)
  urea + 2 H2O + H(+) = hydrogencarbonate + 2 NH4(+) [RHEA:20557]
